Organism: Algicella marina. Proteins placed by automatic annotation (unreviewed entries).

Sub-pathway: 2-hydroxy-3-oxobutyl phosphate from D-ribulose 5-phosphate
Step 1 of 1: 3,4-dihydroxy-2-butanone-4-phosphate synthase (EC 4.1.99.12). Genes: ribB (GO499_01185, A0A6P1SWN0)
  D-ribulose 5-phosphate = (2S)-2-hydroxy-3-oxobutyl phosphate + formate + H(+) [RHEA:18457]

Sub-pathway: 5-amino-6-(D-ribitylamino)uracil from GTP
Step 1 of 4: GTP cyclohydrolase II (EC 3.5.4.25). Genes: ribA (GO499_14930, A0A6P1T6Y4)
  GTP + 4 H2O = 2,5-diamino-6-hydroxy-4-(5-phosphoribosylamino)-pyrimidine + formate + 2 phosphate + 3 H(+) [RHEA:23704]
Step 2 of 4: diaminohydroxyphosphoribosylaminopyrimidine deaminase (EC 3.5.4.26); 5-amino-6-(5-phosphoribosylamino)uracil reductase (EC 1.1.1.193). Genes: ribD (GO499_01210, A0A6P1SWJ5)
  2,5-diamino-6-hydroxy-4-(5-phosphoribosylamino)-pyrimidine + H2O + H(+) = 5-amino-6-(5-phospho-D-ribosylamino)uracil + NH4(+) [RHEA:21868]
  5-amino-6-(5-phospho-D-ribitylamino)uracil + NADP(+) = 5-amino-6-(5-phospho-D-ribosylamino)uracil + NADPH + H(+) [RHEA:17845]

Sub-pathway: riboflavin from 2-hydroxy-3-oxobutyl phosphate and 5-amino-6-(D-ribitylamino)uracil
Step 1 of 2: 6,7-dimethyl-8-ribityllumazine synthase (EC 2.5.1.78). Genes: ribH (GO499_01180, A0A6P1SW59)
  (2S)-2-hydroxy-3-oxobutyl phosphate + 5-amino-6-(D-ribitylamino)uracil = 6,7-dimethyl-8-(1-D-ribityl)lumazine + phosphate + 2 H2O + H(+) [RHEA:26152]

Pathway: riboflavin biosynthesis (cofactor biosynthesis) in Algicella marina.
